Organism: Kribbella italica. Proteins placed by automatic annotation (unreviewed entries).

Sub-pathway: N(2)-acetyl-L-ornithine from L-glutamate
Step 1 of 4: amino-acid N-acetyltransferase (EC 2.3.1.1); glutamate N-acetyltransferase (EC 2.3.1.35). Genes: argJ (HDA39_004050, A0A7W9MUX1)
  L-glutamate + acetyl-CoA = N-acetyl-L-glutamate + CoA + H(+) [RHEA:24292]
  N(2)-acetyl-L-ornithine + L-glutamate = N-acetyl-L-glutamate + L-ornithine [RHEA:15349]
Step 2 of 4: acetylglutamate kinase (EC 2.7.2.8). Genes: argB (HDA39_004049, A0A7W9MVL2)
  N-acetyl-L-glutamate + ATP = N-acetyl-L-glutamyl 5-phosphate + ADP [RHEA:14629]
Step 3 of 4: N-acetyl-gamma-glutamyl-phosphate reductase (EC 1.2.1.38). Genes: argC (HDA39_004051, A0A7W9MVI4)
  N-acetyl-L-glutamate 5-semialdehyde + phosphate + NADP(+) = N-acetyl-L-glutamyl 5-phosphate + NADPH + H(+) [RHEA:21588]
Step 4 of 4: acetylornithine transaminase (EC 2.6.1.11). Genes: argD (HDA39_004048, A0A7W9MV08)
  N(2)-acetyl-L-ornithine + 2-oxoglutarate = N-acetyl-L-glutamate 5-semialdehyde + L-glutamate [RHEA:18049]

Sub-pathway: carbamoyl phosphate from bicarbonate
Step 1 of 1: carbamoyl-phosphate synthase (glutamine-hydrolyzing) (EC 6.3.5.5). Genes: carA (HDA39_002818, A0A7W9MTV1)
  hydrogencarbonate + L-glutamine + 2 ATP + H2O = carbamoyl phosphate + L-glutamate + 2 ADP + phosphate + 2 H(+) [RHEA:18633]
  L-glutamine + H2O = L-glutamate + NH4(+) [RHEA:15889]
Step 1 of 1: carbamoyl-phosphate synthase (glutamine-hydrolyzing) (EC 6.3.5.5); carbamoyl-phosphate synthase (ammonia) (EC 6.3.4.16). Genes: carB (HDA39_002817, A0A7W9J703)
  hydrogencarbonate + L-glutamine + 2 ATP + H2O = carbamoyl phosphate + L-glutamate + 2 ADP + phosphate + 2 H(+) [RHEA:18633]
  hydrogencarbonate + NH4(+) + 2 ATP = carbamoyl phosphate + 2 ADP + phosphate + 2 H(+) [RHEA:18029]

Sub-pathway: L-arginine from L-ornithine and carbamoyl phosphate
Step 2 of 3: argininosuccinate synthase (EC 6.3.4.5). Genes: argG (HDA39_000582, A0A7W9J2T3)
  L-citrulline + L-aspartate + ATP = 2-(N(omega)-L-arginino)succinate + AMP + diphosphate + H(+) [RHEA:10932]
Step 3 of 3: argininosuccinate lyase (EC 4.3.2.1). Genes: argH (HDA39_004045, A0A7W9J7Z5)
  2-(N(omega)-L-arginino)succinate = fumarate + L-arginine [RHEA:24020]

Not placed at a step:
Other members. Genes: argR (HDA39_004046, A0A7W9J8X2)

Pathway: L-arginine biosynthesis (amino-acid biosynthesis) in Kribbella italica.
